A KEGG organism pathway
Organism: Gluconobacter oxydans H24 (Prokaryotes > Bacteria > Alphaproteobacteria > Gluconobacter)
Projected from a reference pathway through KEGG orthologs, so not all of it need apply to this organism.

Reaction sequence 1:
1. D-Glucose 1-phosphate => dTDP-glucose. dTTP + D-Glucose 1-phosphate <=> Diphosphate + dTDP-glucose (R02328, EC 2.7.7.24). Catalysed by glucose-1-phosphate thymidylyltransferase: B932_1090.
2. dTDP-glucose => dTDP-4-oxo-6-deoxy-D-glucose. dTDP-glucose <=> dTDP-4-oxo-6-deoxy-D-glucose + H2O (R06513, EC 4.2.1.46). Catalysed by dTDP-glucose 4,6-dehydratase: B932_1089.
3. dTDP-4-oxo-6-deoxy-D-glucose <=> dTDP-4-dehydro-beta-L-rhamnose (R06514, EC 5.1.3.13). Catalysed by dTDP-4-dehydrorhamnose 3,5-epimerase: B932_1091.
4. dTDP-4-dehydro-beta-L-rhamnose => dTDP-L-rhamnose. dTDP-L-rhamnose + NADP+ <=> dTDP-4-dehydro-beta-L-rhamnose + NADPH + H+ (R02777, EC 1.1.1.133). Catalysed by dTDP-4-dehydrorhamnose reductase: B932_1092.

Compounds on the reference map, across all species:
D-Glucose 1-phosphate; dTDP-4-dehydro-beta-L-rhamnose; dTDP-glucose; dTDP-6-deoxy-beta-L-talose; dTDP-L-rhamnose; dTDP-4-amino-4,6-dideoxy-D-glucose; dTDP-D-glucuronate; dTDP-3,4-dioxo-2,6-dideoxy-D-glucose; dTDP-D-fucose; dTDP-4-dimethylamino-4,6-dideoxy-5-C-methyl-D-allose; dTDP-4-oxo-5-C-methyl-L-rhamnose; dTDP-4-amino-4,6-dideoxy-5-C-methyl-D-allose; dTDP-4-oxo-6-deoxy-D-glucose; dTDP-3-oxo-6-deoxy-D-glucose; dTDP-3-oxo-4,6-dideoxy-D-glucose; dTDP-3-amino-3,4,6-trideoxy-D-glucose; dTDP-D-desosamine; dTDP-6-deoxy-D-allose; dTDP-3-methyl-4-oxo-2,6-dideoxy-L-allose; dTDP-L-mycarose; Maltol; dTDP-L-megosamine; dTDP-L-olivose; dTDP-L-oleandrose; dTDP-4-oxo-2,6-dideoxy-D-glucose; dTDP-3-amino-3,6-dideoxy-D-glucose; dTDP-4-oxo-6-deoxy-D-allose; dTDP-4-oxo-2,6-dideoxy-L-mannose; dTDP-4-oxo-2,6-dideoxy-D-allose; dTDP-D-mycaminose; dTDP-3-amino-2,3,6-trideoxy-4-keto-D-glucose; dTDP-5-dimethyl-L-lyxose; dTDP-3-oxo-2,6-dideoxy-D-glucose; dTDP-2,6-dideoxy-D-kanosamine; dTDP-D-angolosamine; dTDP-4-oxo-2,3,6-trideoxy-D-glucose; dTDP-4-amino-2,3,4,6-tetradeoxy-D-glucose; dTDP-D-forosamine; dTDP-3-methyl-4-oxo-2,6-dideoxy-D-glucose; dTDP-3-amino-3,6-dideoxy-alpha-D-galactopyranose; dTDP-3-dimethylamino-3,6-dideoxy-alpha-D-galactopyranose; dTDP-3-dehydro-6-deoxy-alpha-D-galactopyranose; dTDP-3-acetamido-3,6-dideoxy-alpha-D-galactopyranose; dTDP-alpha-D-fucofuranose; dTDP-3-O-methyl-4-oxo-2,6-dideoxy-L-mannose; dTDP-3-N,N-dimethylamino-2,3,6-trideoxy-4-keto-D-glucose; dTDP-3-N,N-dimethylamino-4-oxo-2,3,6-trideoxy-L-allose; dTDP-4-hydroxyamino-4,6-dideoxy-alpha-D-glucose; dTDP-4-deoxy-4-thio-alpha-D-digitoxose; dTDP-3-O-methyl-beta-L-rhamnose; dTDP-4-oxo-alpha-D-xylose; dTDP-4-oxo-2-deoxy-alpha-D-pentos-2-ene; dTDP-4-oxo-2-deoxy-beta-L-xylose; dTDP-4-amino-2,4-dideoxy-beta-L-xylose; dTDP-4-methylamino-2,4-dideoxy-beta-L-xylose; dTDP-4-ethylamino-3-O-methyl-2,4-dideoxy-L-threo-pentopyranose; dTDP-3-methyl-4-oxo-alpha-D-ribopyranose; dTDP-madurosamine

The pathway described above: Polyketide sugar unit biosynthesis - Gluconobacter oxydans H24
KEGG pathway goh00523
Class: Metabolism > Metabolism of terpenoids and polyketides

Modules complete in this genome:
  dTDP-L-Rha biosynthesis, Glc-1P => dTDP-L-Rha (M00793)

Related pathways:
  Novobiocin biosynthesis; Amino sugar and nucleotide sugar metabolism; Streptomycin biosynthesis
